Pathway: Phenylalanine, tyrosine and tryptophan biosynthesis - Heliorestis convoluta
KEGG pathway hcv00400
Organism: Heliorestis convoluta (Prokaryotes > Bacteria > Clostridia > Heliorestis)
Projected from a reference pathway through KEGG orthologs, so not all of it need apply to this organism.
Class: Metabolism > Amino acid metabolism

## Shikimate pathway, phosphoenolpyruvate + erythrose-4P => chorismate (module M00022, complete in this genome)
1) Phosphoenolpyruvate + D-Erythrose 4-phosphate => 2-Dehydro-3-deoxy-D-arabino-heptonate 7-phosphate. Phosphoenolpyruvate + D-Erythrose 4-phosphate + H2O <=> 2-Dehydro-3-deoxy-D-arabino-heptonate 7-phosphate + Orthophosphate (R01826, EC 2.5.1.54). Catalysed by 3-deoxy-7-phosphoheptulonate synthase: FTV88_1632, FTV88_2826.
2) 2-Dehydro-3-deoxy-D-arabino-heptonate 7-phosphate => 3-Dehydroquinate. 2-Dehydro-3-deoxy-D-arabino-heptonate 7-phosphate <=> 3-Dehydroquinate + Orthophosphate (R03083, EC 4.2.3.4). Catalysed by 3-dehydroquinate synthase: aroB (FTV88_0416).
3) 3-Dehydroquinate <=> 3-Dehydroshikimate. 3-Dehydroquinate <=> 3-Dehydroshikimate + H2O (R03084, EC 4.2.1.10). Catalysed by 3-dehydroquinate dehydratase II: aroQ (FTV88_0389).
4) 3-Dehydroshikimate <=> Shikimate. Shikimate + NADP+ <=> 3-Dehydroshikimate + NADPH + H+ (R02413, EC 1.1.1.25). Catalysed by shikimate dehydrogenase: aroE (FTV88_0419).
5) Shikimate => Shikimate 3-phosphate. ATP + Shikimate <=> ADP + Shikimate 3-phosphate (R02412, EC 2.7.1.71). Catalysed by shikimate kinase: FTV88_0417.
6) Shikimate 3-phosphate <=> 5-O-(1-Carboxyvinyl)-3-phosphoshikimate. Phosphoenolpyruvate + Shikimate 3-phosphate <=> Orthophosphate + 5-O-(1-Carboxyvinyl)-3-phosphoshikimate (R03460, EC 2.5.1.19). Catalysed by 3-phosphoshikimate 1-carboxyvinyltransferase: aroA (FTV88_1635).
7) 5-O-(1-Carboxyvinyl)-3-phosphoshikimate => Chorismate. 5-O-(1-Carboxyvinyl)-3-phosphoshikimate <=> Chorismate + Orthophosphate (R01714, EC 4.2.3.5). Catalysed by chorismate synthase: aroC (FTV88_0418).

## Tryptophan biosynthesis, chorismate => tryptophan (module M00023, complete in this genome)
1) Chorismate => Anthranilate. Chorismate + Ammonia <=> Anthranilate + Pyruvate + H2O (R00985, EC 4.1.3.27). Catalysed by anthranilate synthase component I: FTV88_1624; anthranilate synthase component II: FTV88_1625. Alternatively: Chorismate + L-Glutamine <=> Anthranilate + Pyruvate + L-Glutamate (R00986, EC 4.1.3.27). Catalysed by anthranilate synthase component I: FTV88_1624; anthranilate synthase component II: FTV88_1625.
2) Anthranilate <=> N-(5-Phospho-D-ribosyl)anthranilate. N-(5-Phospho-D-ribosyl)anthranilate + Diphosphate <=> Anthranilate + 5-Phospho-alpha-D-ribose 1-diphosphate (R01073, EC 2.4.2.18). Catalysed by anthranilate phosphoribosyltransferase: trpD (FTV88_1626).
3) N-(5-Phospho-D-ribosyl)anthranilate <=> 1-(2-Carboxyphenylamino)-1-deoxy-D-ribulose 5-phosphate (R03509, EC 5.3.1.24). Catalysed by phosphoribosylanthranilate isomerase: FTV88_1628.
4) 1-(2-Carboxyphenylamino)-1-deoxy-D-ribulose 5-phosphate <=> Indoleglycerol phosphate. 1-(2-Carboxyphenylamino)-1-deoxy-D-ribulose 5-phosphate <=> Indoleglycerol phosphate + CO2 + H2O (R03508, EC 4.1.1.48). Catalysed by indole-3-glycerol phosphate synthase: FTV88_1627.
5) Indoleglycerol phosphate <=> L-Tryptophan. L-Serine + Indoleglycerol phosphate <=> L-Tryptophan + D-Glyceraldehyde 3-phosphate + H2O (R02722, EC 4.2.1.20). Catalysed by tryptophan synthase alpha chain: trpA (FTV88_1630); tryptophan synthase beta chain: FTV88_1629; tryptophan synthase beta chain: FTV88_2943.

## Phenylalanine biosynthesis, chorismate => phenylpyruvate => phenylalanine (module M00024, partly present)
1) Chorismate <=> Prephenate (R01715, EC 5.4.99.5). Catalysed by chorismate mutase: aroH (FTV88_3353); chorismate mutase: FTV88_1643.
2) Prephenate => Phenylpyruvate. Prephenate <=> Phenylpyruvate + H2O + CO2 (R01373, EC 4.2.1.51). Catalysed by prephenate dehydratase: FTV88_1633.
3) Phenylpyruvate <=> L-Phenylalanine. L-Phenylalanine + 2-Oxoglutarate <=> Phenylpyruvate + L-Glutamate (R00694, EC 2.6.1.1, 2.6.1.9). Catalysed by histidinol-phosphate aminotransferase: hisC (FTV88_2936); aspartate aminotransferase: FTV88_0212.

## Tyrosine biosynthesis, chorismate => HPP => tyrosine (module M00025, partly present)
1) Chorismate <=> Prephenate. Reaction R01715 (aroH, FTV88_1643), as in step 1 of module M00024.
2) Prephenate <=> 3-(4-Hydroxyphenyl)pyruvate. Prephenate + NAD+ <=> 3-(4-Hydroxyphenyl)pyruvate + CO2 + NADH + H+ (R01728, EC 1.3.1.12). Catalysed by prephenate dehydrogenase: tyrA (FTV88_1634).
3) 3-(4-Hydroxyphenyl)pyruvate <=> L-Tyrosine. L-Tyrosine + 2-Oxoglutarate <=> 3-(4-Hydroxyphenyl)pyruvate + L-Glutamate (R00734, EC 2.6.1.1, 2.6.1.9). Catalysed by histidinol-phosphate aminotransferase: hisC; aspartate aminotransferase: FTV88_0212.

## Further reactions
  L-Arogenate => L-Phenylalanine. L-Arogenate <=> L-Phenylalanine + H2O + CO2 (R00691, EC 4.2.1.51). Catalysed by prephenate dehydratase: FTV88_1633.
  Indoleglycerol phosphate <=> Indole. Indoleglycerol phosphate <=> Indole + D-Glyceraldehyde 3-phosphate (R02340, EC 4.2.1.20). Catalysed by tryptophan synthase alpha chain: trpA; tryptophan synthase beta chain: FTV88_1629; tryptophan synthase beta chain: FTV88_2943.
  Indole => L-Tryptophan. L-Serine + Indole <=> L-Tryptophan + H2O (R00674, EC 4.2.1.20). Catalysed by tryptophan synthase alpha chain: trpA; tryptophan synthase beta chain: FTV88_1629; tryptophan synthase beta chain: FTV88_2943.

## Modules complete in this genome
  Shikimate pathway, phosphoenolpyruvate + erythrose-4P => chorismate (M00022)
  Tryptophan biosynthesis, chorismate => tryptophan (M00023)
